MapMan bin: DNA damage response > homologous recombination repair (HR) > DNA resection MRE11-RAD50-NBS1 (MRN) complex > component NBS1
Species: Setaria italica
Database: MapMan bin assignment (PLAZA 5.0)
Identifier: 14.3.3.3
Parent bin: DNA damage response > homologous recombination repair (HR) > DNA resection MRE11-RAD50-NBS1 (MRN) complex

Genes assigned to this bin (1):
- Seita.9G213700
